# Sec31a
Organism: Mus musculus (translated from human by orthology)
Identifier: Q3UPL0
Protein name: Protein transport protein Sec31A

Regulation collected from pathway and interaction resources:
- Klhl12 (Kelch-like protein 12) activates Sec31a [ELM, HINT, SIGNOR; PMID 22358839, 32574548, 27565346, 27716508, 35120648]
- Atr acts on Sec31a [SPIKE; PMID 17478428]
- Ar (Androgen receptor) regulates transcription of Sec31a [HTRIdb; PMID 20610535]
- Foxp3 (Forkhead box protein P3) regulates transcription of Sec31a [HTRIdb; PMID 20554955]
- Binding partners, no direction known: Apc [SPIKE; PMID 20936779]; Pdcd6 [ELM, HINT, IntAct, Lit-BM-17; PMID 16957052, 17196169, 18256029, 20834162, 25667979, 27716508, 32878247, 35120648, 35271311]; Scyl1 [HINT, IntAct; PMID 32707033, 33961781, 35271311]; Sec13 [DIP, HINT, HPRD, IntAct, Macrophage, SPIKE; PMID 16407955, 19822759, 18692470, 27716508, 33961781, 35271311, 10788476, 11208115]